Lysine biosynthesis in Holdemanella porci
Subsystem of 2652276.4 (emmamglass/ProbioticsAndWomensHealth), a genome-scale metabolic model of Holdemanella porci. It holds 14 reactions and 25 genes.
The model file names no subsystems; reactions are grouped by the subsystem or pathway that their identifiers have in BiGG, VMH, KEGG or MetaCyc, so a group may be only a fragment of its pathway.
Gene identifiers with a prefix, such as ctm:Cabther_A1999, appear to be sequence matches in KEGG and can belong to other species.

1. 2-Aminoadipic Aminotransferase (rxn17384_c), EC 2.6.1.39
   2-Oxoglutarate + L-2-Aminoadipate <=> 2-Oxoadipate + L-Glutamate  (cytosol)
   Genes: ctm:Cabther_A1999 or csb:CLSA_c11430 or psor:RSJ16_02955 or cazo:G3A45_01270

2. N-Succinyl-L-2,6-Diaminoheptanedioate:2-Oxoglutarate Amino-Transferase (rxn03087_c), EC 2.6.1.17
   N-Succinyl-L-2,6-diaminopimelate + 2-Oxoglutarate <=> N-Succinyl-L-2-amino-6-oxopimelate + L-Glutamate  (cytosol)
   Genes: bprs:CK3_23500 or lpil:LIP_0307

3. Acetyl-L,L-diaminopimelate aminotransferase (rxn03086_c), EC 2.6.1.-
   2-Oxoglutarate + N-acetyl-LL-2,6-diaminopimelate <=> L-Glutamate + L-2-Acetamido-6-oxopimelate  (cytosol)
   Genes: spos:DV702_10005

4. Acetyl-CoA:L-2,3,4,5-tetrahydrodipicolinate N2-acetyltransferase (rxn03030_c), EC 2.3.1.89
   H2O + Acetyl-CoA + tetrahydrodipicolinate <=> L-2-Acetamido-6-oxopimelate + CoA  (cytosol)
   Genes: ciu:G4D55_01845 or snl:BJD96_07305

5. Succinyl-Coa:2,3,4,5-Tetrahydropyridine-2,6-Dicarboxylate N-Succinyltransferase (rxn03031_c), EC 2.3.1.117
   Succinyl-CoA + H2O + tetrahydrodipicolinate <=> N-Succinyl-L-2-amino-6-oxopimelate + CoA  (cytosol)
   Genes: sga:GALLO_2097

6. N-Succinyl-LL-2,6-diaminoheptanedioate amidohydrolase (rxn01973_c), EC 3.5.1.18
   N-Succinyl-L-2,6-diaminopimelate + H2O <=> Succinate + LL-2,6-Diaminopimelate  (cytosol)
   Genes: saf:SULAZ_0787 or euc:EC1_01090 or euc:EC1_13150 or lacy:A4V08_35160

7. Ll-Dap Aminotransferase (rxn24414_c), EC 2.6.1.83
   LL-2,6-Diaminopimelate + 2-Oxoglutarate => tetrahydrodipicolinate + H2O + L-Glutamate + H+  (cytosol)
   Genes: cbol:CGC65_11105

8. (S)-2,3,4,5-tetrahydropyridine-2,6-dicarboxylate:NAD(P)+ oxidoreductase (rxn27816_c), EC 1.3.1.26
   NAD + tetrahydrodipicolinate <=> Dihydrodipicolinate + NADH + H+  (cytosol)
   Genes: ciu:G4D55_01850

9. (S)-2,3,4,5-tetrahydropyridine-2,6-dicarboxylate:NAD(P)+ oxidoreductase (rxn27815_c), EC 1.3.1.26
   NADP + tetrahydrodipicolinate <=> NADPH + H+ + Dihydrodipicolinate  (cytosol)
   Genes: ciu:G4D55_01850

10. N6-Acetyl-LL-2,6-diaminoheptanedioate amidohydrolase (rxn01972_c), EC 3.5.1.47
   N-acetyl-LL-2,6-diaminopimelate + H2O <=> LL-2,6-Diaminopimelate + Acetate  (cytosol)
   Genes: roc:HF520_15070

11. DAPE (rxn27789_c), EC 5.1.1.7
   LL-2,6-Diaminopimelate <=> meso-2,6-Diaminopimelate  (cytosol)
   Genes: ciu:G4D55_01860

12. DAP-decarboxylase (rxn27788_c), EC 4.1.1.20
   meso-2,6-Diaminopimelate + H+ => L-Lysine + CO2  (cytosol)
   Genes: erb:A4V01_03705 or caer:CSV91_01285

13. Udp-N-Acetylmuramoyl-L-Alanyl-D-Glutamate:(L)-Meso-2,6-Diaminoheptanedioate Gamma-Ligase (Adp-Forming) (rxn02011_c), EC 6.3.2.13
   ATP + meso-2,6-Diaminopimelate + UDP-N-acetylmuramoyl-L-alanyl-D-glutamate => UDP-N-acetylmuramoyl-L-alanyl-D-gamma-glutamyl-meso-2-6-diaminopimelate + ADP + Phosphate + H+  (cytosol)
   Genes: fro:AALO17_12060

14. UDP-N-acetylmuramoyl-L-alanyl-D-glutamyl-meso-2,6-diaminopimeloyl-D-alanyl-D-alanine synthetase (rxn13914_c), EC 6.3.2.10, 6.3.2.15
   Ala-Ala + UDP-N-acetylmuramoyl-L-alanyl-D-gamma-glutamyl-meso-2-6-diaminopimelate + ATP <=> UDP-N-acetylmuramoyl-L-alanyl-D-glutamyl-6-carboxy-L-lysyl-D-alanyl- D-alanine + ADP + Phosphate + H+  (cytosol)
   Genes: slac:SKTS_14590 or fro:AALO17_24890 or euc:EC1_04090 or hmo:HM1_1592